One subsystem of EMBL GEMs Ruegeria marina CGMCC 1 9108, a genome-scale metabolic model of Ruegeria marina CGMCC 1 9108: 4 reactions and 3 genes.
The model file names no subsystems; reactions are grouped by the subsystem or pathway that their identifiers have in BiGG, VMH, KEGG or MetaCyc, so a group may be only a fragment of its pathway.

- DAMP + DATP <-> 2 DADP in the cytosol. Adenylate kinase (d form), encoded by WP_093029710.1.
- CMP + CTP <-> 2 CDP in the cytosol. Adenylate kinase, encoded by WP_093028968.1.
- CTP + DCMP <-> CDP + DCDP in the cytosol. Adenylate kinase, encoded by WP_093028968.1.
- ATP + H+ + Sulfate -> Adenosine 5'-phosphosulfate + Diphosphate in the cytosol. Sulfate adenylyltransferase (EC 2.7.7.4), encoded by WP_093029796.1.

Subsystem: Nucleotides